Carbohydrate-active enzymes of one genome, by CAZy family (locus or protein name [GenBank protein]).
Glycoside Hydrolases (GH) in 1 proteins; Carbohydrate-Binding Modules (CBM) in 1 proteins

CBM48+GH13
  KUD10_03175 [UIF66961.1]

This is Mesomycoplasma hyopneumoniae LH.